# Ubiquinone and other terpenoid-quinone biosynthesis - Phocoena sinus (vaquita)
KEGG pathway psiu00130
Organism: Phocoena sinus (vaquita) (Eukaryotes > Animals > Mammals > Artiodactyla)
Projected from a reference pathway through KEGG orthologs, so not all of it need apply to this organism.
Class: Metabolism > Metabolism of cofactors and vitamins

## Ubiquinone biosynthesis, eukaryotes, 4-hydroxybenzoate + polyprenyl-PP => ubiquinone (module M00128, complete in this genome)
1) 4-Hydroxybenzoate + all-trans-Polyprenyl diphosphate => 4-Hydroxy-3-polyprenylbenzoate. all-trans-Polyprenyl diphosphate + 4-Hydroxybenzoate <=> 4-Hydroxy-3-polyprenylbenzoate + Diphosphate (R05000, EC 2.5.1.39). Catalysed by 4-hydroxybenzoate polyprenyltransferase: 116744760, COQ2 (116754663).
2) 4-Hydroxy-3-polyprenylbenzoate => 3,4-Dihydroxy-5-polyprenylbenzoate. 4-Hydroxy-3-polyprenylbenzoate + 2 Reduced [2Fe-2S] ferredoxin + Oxygen + 2 H+ <=> 3,4-Dihydroxy-5-polyprenylbenzoate + 2 Oxidized [2Fe-2S] ferredoxin + H2O (R08770, EC 1.14.15.45). Catalysed by 4-hydroxy-3-polyprenylbenzoate 5-hydroxylase / 2-methoxy-6-polyprenylphenol 4-hydroxylase: COQ6 (116748372).
3) 3,4-Dihydroxy-5-polyprenylbenzoate => 3-Methoxy-4-hydroxy-5-polyprenylbenzoate. 3,4-Dihydroxy-5-polyprenylbenzoate + S-Adenosyl-L-methionine <=> 3-Methoxy-4-hydroxy-5-polyprenylbenzoate + S-Adenosyl-L-homocysteine (R08771, EC 2.1.1.114). Catalysed by polyprenyldihydroxybenzoate methyltransferase / 3-demethylubiquinol 3-O-methyltransferase: COQ3 (116763631).
4) 3-Methoxy-4-hydroxy-5-polyprenylbenzoate => 2-Polyprenyl-6-methoxyphenol. 3-Methoxy-4-hydroxy-5-polyprenylbenzoate <=> 2-Polyprenyl-6-methoxyphenol + CO2 (R08772, EC 4.1.1.130). Catalysed by 4-hydroxy-3-methoxy-5-polyprenylbenzoate decarboxylase: COQ4 (116755410).
5) 2-Polyprenyl-6-methoxyphenol => 2-Methoxy-6-all-trans-polyprenyl-1,4-benzoquinol. 2-Polyprenyl-6-methoxyphenol + 2 Reduced [2Fe-2S] ferredoxin + Oxygen + 2 H+ <=> 2-Methoxy-6-all-trans-polyprenyl-1,4-benzoquinol + 2 Oxidized [2Fe-2S] ferredoxin + H2O (R13426, EC 1.14.15.46). Catalysed by 4-hydroxy-3-polyprenylbenzoate 5-hydroxylase / 2-methoxy-6-polyprenylphenol 4-hydroxylase: COQ6.
6) 2-Methoxy-6-all-trans-polyprenyl-1,4-benzoquinol => 5-Methoxy-2-methyl-3-(all-trans-polyprenyl)benzene-1,4-diol. S-Adenosyl-L-methionine + 2-Methoxy-6-all-trans-polyprenyl-1,4-benzoquinol <=> S-Adenosyl-L-homocysteine + 5-Methoxy-2-methyl-3-(all-trans-polyprenyl)benzene-1,4-diol (R09737, EC 2.1.1.201). Catalysed by 2-methoxy-6-polyprenyl-1,4-benzoquinol methylase: COQ5 (116738748).
7) 5-Methoxy-2-methyl-3-(all-trans-polyprenyl)benzene-1,4-diol <=> 2-Polyprenyl-3-methyl-6-methoxy-1,4-benzoquinone. Reaction R13456. No gene is listed for this step.
8) 2-Polyprenyl-3-methyl-6-methoxy-1,4-benzoquinone => 2-Polyprenyl-3-methyl-5-hydroxy-6-methoxy-1,4-benzoquinone. 2-Polyprenyl-3-methyl-6-methoxy-1,4-benzoquinone + NADH + Oxygen <=> 2-Polyprenyl-3-methyl-5-hydroxy-6-methoxy-1,4-benzoquinone + NAD+ + H2O (R13408, EC 1.14.13.253). Catalysed by 3-demethoxyubiquinone 3-hydroxylase (NADH): COQ7 (116740598).
9) 2-Polyprenyl-3-methyl-5-hydroxy-6-methoxy-1,4-benzoquinone <=> Ubiquinone. 2-Polyprenyl-3-methyl-5-hydroxy-6-methoxy-1,4-benzoquinone + S-Adenosyl-L-methionine <=> Ubiquinone + S-Adenosyl-L-homocysteine (R08781, EC 2.1.1.64). Catalysed by polyprenyldihydroxybenzoate methyltransferase / 3-demethylubiquinol 3-O-methyltransferase: COQ3.

## Further reactions
- 5-Methoxy-2-methyl-3-(all-trans-polyprenyl)benzene-1,4-diol => 3-Demethylubiquinol. 5-Methoxy-2-methyl-3-(all-trans-polyprenyl)benzene-1,4-diol + Reduced acceptor + Oxygen <=> 3-Demethylubiquinol + Acceptor + H2O (R12067, EC 1.14.99.60). Catalysed by 3-demethoxyubiquinol 3-hydroxylase: COQ7.
- Phylloquinol => Vitamin K1 epoxide. Gla protein + Vitamin K1 epoxide + H2O <=> Gla protein precursor + Phylloquinol + CO2 + Oxygen (R05144, EC 4.1.1.90). Catalysed by vitamin K-dependent gamma-carboxylase: GGCX (116764387).
- Vitamin K1 epoxide => Phylloquinone. Phylloquinone + Oxidized dithiothreitol + H2O <=> Vitamin K1 epoxide + Dithiothreitol (R03511, EC 1.17.4.4). Catalysed by vitamin-K-epoxide reductase (warfarin-sensitive): VKORC1L1 (116739769), VKORC1 (116740166).
- Phylloquinone => Phylloquinol. Phylloquinone + NADH + H+ <=> Phylloquinol + NAD+ (R03816, EC 1.6.5.2). Catalysed by NAD(P)H dehydrogenase (quinone): NQO1 (116744682).
- Links 2-Polyprenyl-3-methyl-6-methoxy-1,4-benzoquinone and 2-Polyprenyl-3-methyl-5-hydroxy-6-methoxy-1,4-benzoquinone. 2-Polyprenyl-3-methyl-6-methoxy-1,4-benzoquinone + Reduced acceptor + Oxygen <=> 2-Polyprenyl-3-methyl-5-hydroxy-6-methoxy-1,4-benzoquinone + Acceptor + H2O (R08775, EC 1.14.13.-). Catalysed by 3-demethoxyubiquinol 3-hydroxylase: COQ7.
- Menaquinol => 2,3-Epoxymenaquinone. 2,3-Epoxymenaquinone + Gla protein + H2O <=> Menaquinol + Gla protein precursor + CO2 + Oxygen (R09991, EC 4.1.1.90). Catalysed by vitamin K-dependent gamma-carboxylase: GGCX.
- 2,3-Epoxymenaquinone => Menaquinone. 2,3-Epoxymenaquinone + Dithiothreitol <=> Menaquinone + Oxidized dithiothreitol + H2O (R09992, EC 1.17.4.4). Catalysed by vitamin-K-epoxide reductase (warfarin-sensitive): VKORC1L1, VKORC1.
- Menaquinone => Menaquinol. Menaquinone + H+ + NADH <=> Menaquinol + NAD+ (R02964, EC 1.6.5.2). Catalysed by NAD(P)H dehydrogenase (quinone): NQO1.
- L-Tyrosine => 3-(4-Hydroxyphenyl)pyruvate. L-Tyrosine + 2-Oxoglutarate <=> 3-(4-Hydroxyphenyl)pyruvate + L-Glutamate (R00734, EC 2.6.1.5). Catalysed by tyrosine aminotransferase: TAT (116744268).
- 3-(4-Hydroxyphenyl)pyruvate => Homogentisate. 3-(4-Hydroxyphenyl)pyruvate + Oxygen <=> Homogentisate + CO2 (R02521, EC 1.13.11.27). Catalysed by 4-hydroxyphenylpyruvate dioxygenase: HPD (116764899).
- 2-Hexaprenyl-3-methyl-5-hydroxy-6-methoxy-1,4-benzoquinone => Ubiquinone. 2-Hexaprenyl-3-methyl-5-hydroxy-6-methoxy-1,4-benzoquinone + S-Adenosyl-L-methionine <=> Ubiquinone-6 + S-Adenosyl-L-homocysteine (R02175, EC 2.1.1.64). Catalysed by polyprenyldihydroxybenzoate methyltransferase / 3-demethylubiquinol 3-O-methyltransferase: COQ3.
- S-Adenosyl-L-methionine + 3-Demethylubiquinone-9 <=> S-Adenosyl-L-homocysteine + Ubiquinone-9 (R07235, EC 2.1.1.64). Catalysed by polyprenyldihydroxybenzoate methyltransferase / 3-demethylubiquinol 3-O-methyltransferase: COQ3.
- 2-Polyprenyl-6-methoxyphenol + Oxygen <=> 2-Polyprenyl-6-methoxy-1,4-benzoquinone + H2O (R08773, EC 1.14.13.-). Catalysed by 4-hydroxy-3-polyprenylbenzoate 5-hydroxylase / 2-methoxy-6-polyprenylphenol 4-hydroxylase: COQ6.
- 2-Polyprenyl-6-methoxy-1,4-benzoquinone + S-Adenosyl-L-methionine <=> 2-Polyprenyl-3-methyl-6-methoxy-1,4-benzoquinone + S-Adenosyl-L-homocysteine (R08774). Catalysed by 2-methoxy-6-polyprenyl-1,4-benzoquinol methylase: COQ5.

## Modules complete in this genome
- Ubiquinone biosynthesis, eukaryotes, 4-hydroxybenzoate + polyprenyl-PP => ubiquinone (M00128)
